Organism: Gossypium hirsutum
Source: MapMan bin assignment (PLAZA 5.0)

Genes assigned to this bin (4):
Gohir.D12G029400, Gohir.D13G031100, Gohir.A13G033200, Gohir.A12G043000

MapMan bin: Amino acid metabolism > biosynthesis > aspartate family > aspartate-derived amino acids > lysine > diaminopimelate decarboxylase
Identifier: 4.1.2.2.3.5
Parent bin: Amino acid metabolism > biosynthesis > aspartate family > aspartate-derived amino acids > lysine
